# Ubiquinone and other terpenoid-quinone biosynthesis - Microbacterium foliorum
KEGG pathway mfol00130
Organism: Microbacterium foliorum (Prokaryotes > Bacteria > Actinomycetota > Microbacterium)
Projected from a reference pathway through KEGG orthologs, so not all of it need apply to this organism.
Class: Metabolism > Metabolism of cofactors and vitamins

Menaquinone biosynthesis, chorismate (+ polyprenyl-PP) => menaquinol (module M00116, partly present)
1. Chorismate <=> Isochorismate (R01717, EC 5.4.4.2). Catalysed by menaquinone-specific isochorismate synthase: DXT68_13435.
2. Isochorismate => 2-Succinyl-5-enolpyruvyl-6-hydroxy-3-cyclohexene-1-carboxylate. Isochorismate + 2-Oxoglutarate <=> 2-Succinyl-5-enolpyruvyl-6-hydroxy-3-cyclohexene-1-carboxylate + CO2 (R08165, EC 2.2.1.9). Catalysed by 2-succinyl-5-enolpyruvyl-6-hydroxy-3-cyclohexene-1-carboxylate synthase: menD (DXT68_13445).
3. 2-Succinyl-5-enolpyruvyl-6-hydroxy-3-cyclohexene-1-carboxylate => (1R,6R)-6-Hydroxy-2-succinylcyclohexa-2,4-diene-1-carboxylate. Reaction R08166. No gene is listed for this step.
4. (1R,6R)-6-Hydroxy-2-succinylcyclohexa-2,4-diene-1-carboxylate => 2-Succinylbenzoate. 2-Succinylbenzoate + H2O <=> (1R,6R)-6-Hydroxy-2-succinylcyclohexa-2,4-diene-1-carboxylate (R04031, EC 4.2.1.113). Catalysed by o-succinylbenzoate synthase: DXT68_03870.
5. 2-Succinylbenzoate => 2-Succinylbenzoyl-CoA. ATP + 2-Succinylbenzoate + CoA <=> AMP + Diphosphate + 2-Succinylbenzoyl-CoA (R04030, EC 6.2.1.26). Catalysed by o-succinylbenzoate---CoA ligase: DXT68_03880.
6. 2-Succinylbenzoyl-CoA <=> 1,4-Dihydroxy-2-naphthoyl-CoA. 2-Succinylbenzoyl-CoA <=> 1,4-Dihydroxy-2-naphthoyl-CoA + H2O (R07263, EC 4.1.3.36). Catalysed by naphthoate synthase: DXT68_03875.
7. 1,4-Dihydroxy-2-naphthoyl-CoA => 1,4-Dihydroxy-2-naphthoate. Reaction R07262. No gene is listed for this step.
8. 1,4-Dihydroxy-2-naphthoate + all-trans-Polyprenyl diphosphate => Demethylmenaquinol. all-trans-Polyprenyl diphosphate + 1,4-Dihydroxy-2-naphthoate <=> Demethylmenaquinol + Diphosphate + CO2 (R10757, EC 2.5.1.74). Catalysed by 1,4-dihydroxy-2-naphthoate polyprenyltransferase: DXT68_13575.
9. Demethylmenaquinol => Menaquinol. Demethylmenaquinol + S-Adenosyl-L-methionine <=> Menaquinol + S-Adenosyl-L-homocysteine (R09736, EC 2.1.1.163). Catalysed by demethylmenaquinone methyltransferase / 2-methoxy-6-polyprenyl-1,4-benzoquinol methylase: DXT68_13425.

Further reactions
2-Methoxy-6-all-trans-polyprenyl-1,4-benzoquinol => 5-Methoxy-2-methyl-3-(all-trans-polyprenyl)benzene-1,4-diol. S-Adenosyl-L-methionine + 2-Methoxy-6-all-trans-polyprenyl-1,4-benzoquinol <=> S-Adenosyl-L-homocysteine + 5-Methoxy-2-methyl-3-(all-trans-polyprenyl)benzene-1,4-diol (R09737, EC 2.1.1.201). Catalysed by demethylmenaquinone methyltransferase / 2-methoxy-6-polyprenyl-1,4-benzoquinol methylase: DXT68_13425.
Phylloquinone => Phylloquinol. Phylloquinone + NADH + H+ <=> Phylloquinol + NAD+ (R03816, EC 1.6.5.2). Catalysed by NAD(P)H dehydrogenase (quinone): DXT68_00565, DXT68_15145; NAD(P)H dehydrogenase (quinone): DXT68_04240.
Menaquinone => Menaquinol. Menaquinone + H+ + NADH <=> Menaquinol + NAD+ (R02964, EC 1.6.5.2). Catalysed by NAD(P)H dehydrogenase (quinone): DXT68_00565, DXT68_15145; NAD(P)H dehydrogenase (quinone): DXT68_04240.
2-Polyprenyl-6-methoxy-1,4-benzoquinone + S-Adenosyl-L-methionine <=> 2-Polyprenyl-3-methyl-6-methoxy-1,4-benzoquinone + S-Adenosyl-L-homocysteine (R08774). Catalysed by demethylmenaquinone methyltransferase / 2-methoxy-6-polyprenyl-1,4-benzoquinol methylase: DXT68_13425.
